Carbohydrates and related molecules in Mycobacterium malmoense IP1130001
Subsystem of EMBL GEMs Mycobacterium malmoense IP1130001, a genome-scale metabolic model of Mycobacterium malmoense IP1130001. It holds 6 reactions and 2 genes.
The model file names no subsystems; reactions are grouped by the subsystem or pathway that their identifiers have in BiGG, VMH, KEGG or MetaCyc, so a group may be only a fragment of its pathway.

1. Aldehyde dehydrogenase  propanal  NAD
   H2O + NAD+ + Propanal -> 2 H+ + NADH + Propionate (n-C3:0)  (cytosol)
   Genes: WP_083010499.1

2. Aldehyde dehydrogenase  aminoacetaldehyde  NAD
   H2O + NAD+ + Aminoacetaldehyde -> Glycine + H+ + NADH  (cytosol)
   Genes: WP_083010499.1

3. Aldehyde dehydrogenase  hexanal  NAD, EC 1.2.1.3, 1.2.1.36, 1.2.1.48
   H2O + NAD+ + Hexanal -> 2 H+ + Hexanoate (n-C6:0) + NADH  (cytosol)
   Genes: WP_083010499.1

4. Glyoxalate carboligase, EC 4.1.1.47
   2 Glyoxylate + H+ -> CO2 + 2 Hydroxy 3 oxopropanoate  (cytosol)
   Genes: WP_083010356.1

5. 2 hydroxy 3 oxopropionate reductase  NAD, EC 1.1.1, 1.1.1.60
   (R)-Glycerate + NAD+ <-> H+ + NADH + 2 Hydroxy 3 oxopropanoate  (cytosol)

6. Inositol catabolic reactions  lumped
   ATP + 2-Inosose -> ADP + Dihydroxyacetone phosphate + 2 H+ + Malonate semialdehyde  (cytosol)